Homologous recombination - Lysobacter arenosi
KEGG pathway lare03440
Organism: Lysobacter arenosi (Prokaryotes > Bacteria > other Gammaproteobacteria > Lysobacter)
Derived from the reference map by orthology, which does not show that the pathway is active here.
Only part of this genome's gene assignments is listed here.
Class: Genetic Information Processing > Replication and repair

Genes
  pnp (HIV01_003270): polyribonucleotide nucleotidyltransferase [K00962; EC 2.7.7.8]
  ruvC (HIV01_009630): crossover junction endodeoxyribonuclease RuvC [K01159; EC 3.1.21.10]
  HIV01_004120: replicative DNA helicase [K02314; EC 5.6.2.3]
  HIV01_015255: DNA primase [K02316; EC 2.7.7.101]
  polA (HIV01_012725): DNA polymerase I [K02335; EC 2.7.7.7]
  dnaE (HIV01_007555): DNA polymerase III subunit alpha [K02337; EC 2.7.7.7]
  dnaN (HIV01_013990): DNA polymerase III subunit beta [K02338; EC 2.7.7.7]
  HIV01_010185: DNA polymerase III subunit chi [K02339; EC 2.7.7.7]
  HIV01_007665: DNA polymerase III subunit delta [K02340; EC 2.7.7.7]
  HIV01_002015: DNA polymerase III subunit delta' [K02341; EC 2.7.7.7]
  dnaQ (HIV01_001830): DNA polymerase III subunit epsilon [K02342; EC 2.7.7.7]
  dnaX (HIV01_001905): DNA polymerase III subunit gamma\/tau [K02343; EC 2.7.7.7]
  ssb (HIV01_000535): single-strand DNA-binding protein [K03111]
  recA (HIV01_002670): recombination protein RecA [K03553]
  recX (HIV01_002675): regulatory protein [K03565]
  recD (HIV01_013695): exodeoxyribonuclease V subunit alpha [K03581; EC 3.1.11.5]
  recB (HIV01_013700): exodeoxyribonuclease V subunit beta [K03582; EC 3.1.11.5]
  recC (HIV01_013705): exodeoxyribonuclease V subunit gamma [K03583; EC 3.1.11.5]
  recO (HIV01_002070): DNA repair protein RecO (recombination protein O) [K03584]
  recF (HIV01_013985): DNA replication and repair protein RecF [K03629]
  recN (HIV01_004335): DNA repair protein RecN (Recombination protein N) [K03631]
  recQ (HIV01_009440): DNA helicase RecQ [K03654; EC 5.6.2.4]
  recG (HIV01_017185): ATP-dependent DNA helicase RecG [K03655; EC 5.6.2.4]
  uvrD (HIV01_012765): DNA helicase II [K03657; EC 5.6.2.4]
  HIV01_012590: primosomal protein N' [K04066; EC 5.6.2.4]
  recR (HIV01_001915): recombination protein RecR [K06187]
  recJ (HIV01_004400): single-stranded-DNA-specific exonuclease [K07462; EC 3.1.-.-]
